AGORA2 Sarcina ventriculi ERR1022374: Purine catabolism
Organism: Sarcina ventriculi ERR1022374
7 reactions and 8 genes.

1. 5aizc decarboxylase (5AIZCDC), EC 4.1.1.21
   5-amino-1-(5-phospho-D-ribosyl)imidazole-4-carboxylate + H+ → 5-amino-1-(5-phospho-D-ribosyl)imidazole + CO2  (cytosol)
   Genes: (unknown gene and ERR1022374.contigs.RAST.CDS.811) or ERR1022374.contigs.RAST.CDS.811
   MetaNetX MNXR81638

2. Purine-Nucleoside Phosphorylase (Deoxyadenosine) (PUNP2), EC 2.4.2.1
   2-deoxyadenosine + phosphate ⇌ 2-Deoxy-D-ribose 1-phosphate + Adenine  (cytosol)
   Genes: ERR1022374.contigs.RAST.CDS.1711 or ERR1022374.contigs.RAST.CDS.575 or ERR1022374.contigs.RAST.CDS.1949
   Rhea 27745; KEGG R02557; MetaNetX MNXR103344

3. Purine-Nucleoside Phosphorylase (Deoxyguanosine) (PUNP4), EC 2.4.2.1, 2.4.2.4
   Deoxyguanosine + phosphate ⇌ 2-Deoxy-D-ribose 1-phosphate + Guanine  (cytosol)
   Genes: ERR1022374.contigs.RAST.CDS.1711 or ERR1022374.contigs.RAST.CDS.1949 or ERR1022374.contigs.RAST.CDS.575
   Rhea 27741; KEGG R01969; MetaNetX MNXR103346

4. Purine-Nucleoside Phosphorylase (Deoxyinosine) (PUNP6), EC 2.4.2.1, 2.4.2.4
   Deoxyinosine + phosphate ⇌ 2-Deoxy-D-ribose 1-phosphate + Hypoxanthine  (cytosol)
   Genes: ERR1022374.contigs.RAST.CDS.1949 or ERR1022374.contigs.RAST.CDS.575 or ERR1022374.contigs.RAST.CDS.1711
   Rhea 27753; KEGG R02748; MetaNetX MNXR103348

5. Purine-Nucleoside Phosphorylase (Inosine) (PUNP5), EC 2.4.2.1, 2.4.2.15
   Inosine + phosphate ⇌ Hypoxanthine + alpha-D-Ribose 1-phosphate  (cytosol)
   Genes: ERR1022374.contigs.RAST.CDS.1711 or ERR1022374.contigs.RAST.CDS.1949 or ERR1022374.contigs.RAST.CDS.575
   Rhea 27649; KEGG R01863; MetaNetX MNXR103347

6. Purine-Nucleoside Phosphorylase (Guanosine) (PUNP3), EC 2.4.2.1, 2.4.2.15
   Guanosine + phosphate ⇌ Guanine + alpha-D-Ribose 1-phosphate  (cytosol)
   Genes: ERR1022374.contigs.RAST.CDS.575 or ERR1022374.contigs.RAST.CDS.1949 or ERR1022374.contigs.RAST.CDS.1711
   Rhea 13236; KEGG R02147; MetaNetX MNXR103345

7. xanthine phosphoribosyltransferase (XPPT), EC 2.4.2.22, 2.4.2.8
   5-Phospho-alpha-D-ribose 1-diphosphate + Xanthine → Diphosphate + Xanthosine 5-phosphate  (cytosol)
   Genes: (ERR1022374.contigs.RAST.CDS.1601 or ERR1022374.contigs.RAST.CDS.553) or (ERR1022374.contigs.RAST.CDS.715 or ERR1022374.contigs.RAST.CDS.1257)
   KEGG R02142; MetaNetX MNXR105243